beta-Alanine metabolism - Ornithinimicrobium sp. INDO-MA30-4
KEGG pathway ord00410
Organism: Ornithinimicrobium sp. INDO-MA30-4 (Prokaryotes > Bacteria > Actinomycetota > Ornithinimicrobium)
Derived from the reference map by orthology, which does not show that the pathway is active here.
Only part of this genome's gene assignments is listed here.
Class: Metabolism > Metabolism of other amino acids

Reactions
  1,3-Diaminopropane => 3-Aminopropanal. 1,3-Diaminopropane + Oxygen + H2O <=> 3-Aminopropanal + Ammonia + Hydrogen peroxide (R03139, EC 1.4.3.21). Catalysed by primary-amine oxidase: L0A91_05625.
